Pentose phosphate pathway - Aspergillus clavatus
KEGG pathway act00030
Organism: Aspergillus clavatus (Eukaryotes > Fungi > Ascomycetes > Eurotiomycetes)
The steps and any description are KEGG's general ones. This genome's genes are matched to them by orthology.
Class: Metabolism > Carbohydrate metabolism

Pentose phosphate pathway (Pentose phosphate cycle) (module M00004, complete in this genome)
1) beta-D-Glucose 6-phosphate => D-Glucono-1,5-lactone 6-phosphate. beta-D-Glucose 6-phosphate + NADP+ <=> D-Glucono-1,5-lactone 6-phosphate + NADPH + H+ (R02736, EC 1.1.1.363, 1.1.1.49). Catalysed by glucose-6-phosphate 1-dehydrogenase: ACLA_036450. Alternatively: beta-D-Glucose 6-phosphate + NAD+ <=> D-Glucono-1,5-lactone 6-phosphate + NADH + H+ (R10907, EC 1.1.1.363). Catalysed by glucose-6-phosphate 1-dehydrogenase: ACLA_036450.
2) D-Glucono-1,5-lactone 6-phosphate => 6-Phospho-D-gluconate. D-Glucono-1,5-lactone 6-phosphate + H2O <=> 6-Phospho-D-gluconate (R02035, EC 3.1.1.31). Catalysed by 6-phosphogluconolactonase: ACLA_031450.
3) 6-Phospho-D-gluconate => D-Ribulose 5-phosphate. 6-Phospho-D-gluconate + NADP+ <=> D-Ribulose 5-phosphate + CO2 + NADPH + H+ (R01528, EC 1.1.1.44). Catalysed by 6-phosphogluconate dehydrogenase: ACLA_082590, ACLA_083680. Alternatively: 6-Phospho-D-gluconate + NAD+ <=> D-Ribulose 5-phosphate + CO2 + NADH + H+ (R10221, EC 1.1.1.343). Catalysed by 6-phosphogluconate dehydrogenase: ACLA_082590, ACLA_083680.
4) D-Ribulose 5-phosphate <=> D-Xylulose 5-phosphate (R01529, EC 5.1.3.1). Catalysed by ribulose-phosphate 3-epimerase: ACLA_074170.
5) From the product of step 3: D-Ribulose 5-phosphate <=> D-Ribose 5-phosphate. D-Ribose 5-phosphate <=> D-Ribulose 5-phosphate (R01056, EC 5.3.1.6). Catalysed by ribose 5-phosphate isomerase B: ACLA_070000.
6) D-Ribose 5-phosphate + D-Xylulose 5-phosphate <=> Sedoheptulose 7-phosphate + D-Glyceraldehyde 3-phosphate. Sedoheptulose 7-phosphate + D-Glyceraldehyde 3-phosphate <=> D-Ribose 5-phosphate + D-Xylulose 5-phosphate (R01641, EC 2.2.1.1). Catalysed by transketolase: ACLA_021930.
7) Sedoheptulose 7-phosphate + D-Glyceraldehyde 3-phosphate <=> D-Erythrose 4-phosphate + D-Fructose 6-phosphate (R08575, EC 2.2.1.2). Catalysed by transaldolase: ACLA_011340.
8) D-Erythrose 4-phosphate + D-Xylulose 5-phosphate <=> D-Fructose 6-phosphate + D-Glyceraldehyde 3-phosphate. D-Fructose 6-phosphate + D-Glyceraldehyde 3-phosphate <=> D-Erythrose 4-phosphate + D-Xylulose 5-phosphate (R01067, EC 2.2.1.1). Catalysed by transketolase: ACLA_021930.
9) D-Fructose 6-phosphate <=> alpha-D-Glucose 6-phosphate. alpha-D-Glucose 6-phosphate <=> D-Fructose 6-phosphate (R13199, EC 5.3.1.9). Catalysed by glucose-6-phosphate isomerase: ACLA_068850.
10) alpha-D-Glucose 6-phosphate <=> beta-D-Glucose 6-phosphate (R02739, EC 5.3.1.9). Catalysed by glucose-6-phosphate isomerase: ACLA_068850.

Formaldehyde assimilation, ribulose monophosphate pathway (module M00345, partly present)
1) D-Ribulose 5-phosphate + Formaldehyde <=> D-arabino-Hex-3-ulose 6-phosphate. Reaction R05338. No gene is listed for this step.
2) D-arabino-Hex-3-ulose 6-phosphate <=> D-Fructose 6-phosphate. Reaction R05339. No gene is listed for this step.
3) D-Fructose 6-phosphate => D-Fructose 1,6-bisphosphate. ATP + D-Fructose 6-phosphate <=> ADP + D-Fructose 1,6-bisphosphate (R00756, EC 2.7.1.11). Catalysed by 6-phosphofructokinase 1: ACLA_078110.
4) D-Fructose 1,6-bisphosphate <=> D-Glyceraldehyde 3-phosphate. D-Fructose 1,6-bisphosphate <=> Glycerone phosphate + D-Glyceraldehyde 3-phosphate (R01068, EC 4.1.2.13). Catalysed by fructose-bisphosphate aldolase, class II: ACLA_013360, ACLA_039570.

Further reactions
D-Ribose 5-phosphate <=> 5-Phospho-alpha-D-ribose 1-diphosphate. ATP + D-Ribose 5-phosphate <=> AMP + 5-Phospho-alpha-D-ribose 1-diphosphate (R01049, EC 2.7.6.1). Catalysed by ribose-phosphate pyrophosphokinase: ACLA_007390, ACLA_041080, ACLA_049960.
D-Xylulose 5-phosphate => D-Glyceraldehyde 3-phosphate. D-Xylulose 5-phosphate + Orthophosphate <=> Acetyl phosphate + D-Glyceraldehyde 3-phosphate + H2O (R01621, EC 4.1.2.9). Catalysed by xylulose-5-phosphate/fructose-6-phosphate phosphoketolase: ACLA_038690, ACLA_064080.
D-Fructose 1,6-bisphosphate => D-Fructose 6-phosphate. D-Fructose 1,6-bisphosphate + H2O <=> D-Fructose 6-phosphate + Orthophosphate (R00762, EC 3.1.3.11). Catalysed by fructose-1,6-bisphosphatase I: ACLA_050400.
alpha-D-Glucose 6-phosphate <=> beta-D-Fructose 6-phosphate (R02740, EC 5.3.1.9). Catalysed by glucose-6-phosphate isomerase: ACLA_068850.
D-Gluconic acid => 6-Phospho-D-gluconate. ATP + D-Gluconic acid <=> ADP + 6-Phospho-D-gluconate (R01737, EC 2.7.1.12). Catalysed by gluconokinase: ACLA_051060.
D-Ribose <=> D-Ribose 5-phosphate. ATP + D-Ribose <=> ADP + D-Ribose 5-phosphate (R01051, EC 2.7.1.15). Catalysed by ribokinase: ACLA_002630, ACLA_099280.
alpha-D-Ribose 1-phosphate <=> D-Ribose 5-phosphate (R01057, EC 5.4.2.2). Catalysed by phosphoglucomutase: ACLA_039720, ACLA_092700.
2-Deoxy-D-ribose 5-phosphate <=> D-Glyceraldehyde 3-phosphate. 2-Deoxy-D-ribose 5-phosphate <=> D-Glyceraldehyde 3-phosphate + Acetaldehyde (R01066, EC 4.1.2.4). Catalysed by deoxyribose-phosphate aldolase: ACLA_034540.
Deoxyribose <=> 2-Deoxy-D-ribose 5-phosphate. 2-Deoxy-D-ribose 5-phosphate + ADP <=> Deoxyribose + ATP (R02750, EC 2.7.1.15). Catalysed by ribokinase: ACLA_002630, ACLA_099280.

Other genes on the map
ACLA_084340: ribose 5-phosphate isomerase

Modules complete in this genome
Pentose phosphate pathway (Pentose phosphate cycle) (M00004)
PRPP biosynthesis, ribose-5P => PRPP (M00005)
Pentose phosphate pathway, oxidative phase, glucose-6P => ribulose-5P (M00006)
Pentose phosphate pathway, non-oxidative phase, fructose-6P => ribose-5P (M00007)
